Terpenoid backbone biosynthesis - Acinetobacter ursingii
KEGG pathway aug00900
Organism: Acinetobacter ursingii (Prokaryotes > Bacteria > other Gammaproteobacteria > Acinetobacter)
Derived from the reference map by orthology, which does not show that the pathway is active here.
Only part of this genome's gene assignments is listed here.
Class: Metabolism > Metabolism of terpenoids and polyketides

C5 isoprenoid biosynthesis, non-mevalonate pathway (module M00096, partly present)
1) D-Glyceraldehyde 3-phosphate + Pyruvate <=> 1-Deoxy-D-xylulose 5-phosphate. Pyruvate + D-Glyceraldehyde 3-phosphate <=> 1-Deoxy-D-xylulose 5-phosphate + CO2 (R05636, EC 2.2.1.7). Catalysed by 1-deoxy-D-xylulose-5-phosphate synthase: URS_0619.
2) 1-Deoxy-D-xylulose 5-phosphate => 2-C-Methyl-D-erythritol 4-phosphate. 2-C-Methyl-D-erythritol 4-phosphate + NADP+ <=> 1-Deoxy-D-xylulose 5-phosphate + NADPH + H+ (R05688, EC 1.1.1.267). Catalysed by 1-deoxy-D-xylulose-5-phosphate reductoisomerase: URS_2893.
3) 2-C-Methyl-D-erythritol 4-phosphate => 4-(Cytidine 5'-diphospho)-2-C-methyl-D-erythritol. 2-C-Methyl-D-erythritol 4-phosphate + CTP <=> 4-(Cytidine 5'-diphospho)-2-C-methyl-D-erythritol + Diphosphate (R05633, EC 2.7.7.60). Catalysed by 2-C-methyl-D-erythritol 4-phosphate cytidylyltransferase: URS_2837.
4) 4-(Cytidine 5'-diphospho)-2-C-methyl-D-erythritol => 2-Phospho-4-(cytidine 5'-diphospho)-2-C-methyl-D-erythritol. 4-(Cytidine 5'-diphospho)-2-C-methyl-D-erythritol + ATP <=> 2-Phospho-4-(cytidine 5'-diphospho)-2-C-methyl-D-erythritol + ADP (R05634, EC 2.7.1.148). Catalysed by 4-diphosphocytidyl-2-C-methyl-D-erythritol kinase: URS_1928.
5) 2-Phospho-4-(cytidine 5'-diphospho)-2-C-methyl-D-erythritol => 2-C-Methyl-D-erythritol 2,4-cyclodiphosphate. 2-Phospho-4-(cytidine 5'-diphospho)-2-C-methyl-D-erythritol <=> 2-C-Methyl-D-erythritol 2,4-cyclodiphosphate + CMP (R05637, EC 4.6.1.12). Catalysed by 2-C-methyl-D-erythritol 2,4-cyclodiphosphate synthase: URS_2494.
6) 2-C-Methyl-D-erythritol 2,4-cyclodiphosphate => 1-Hydroxy-2-methyl-2-butenyl 4-diphosphate. 2-C-Methyl-D-erythritol 2,4-cyclodiphosphate + 2 Reduced ferredoxin <=> 1-Hydroxy-2-methyl-2-butenyl 4-diphosphate + H2O + 2 Oxidized ferredoxin (R08689, EC 1.17.7.1). Catalysed by (E)-4-hydroxy-3-methylbut-2-enyl-diphosphate synthase: URS_0391. Alternatively: 1-Hydroxy-2-methyl-2-butenyl 4-diphosphate + H2O + Oxidized flavodoxin <=> 2-C-Methyl-D-erythritol 2,4-cyclodiphosphate + Reduced flavodoxin (R10859, EC 1.17.7.3). Catalysed by (E)-4-hydroxy-3-methylbut-2-enyl-diphosphate synthase: URS_0391.
7) 1-Hydroxy-2-methyl-2-butenyl 4-diphosphate => Isopentenyl diphosphate. 1-Hydroxy-2-methyl-2-butenyl 4-diphosphate + 2 Reduced ferredoxin + 2 H+ <=> Isopentenyl diphosphate + 2 Oxidized ferredoxin + H2O (R05884, EC 1.17.7.4). Catalysed by 4-hydroxy-3-methylbut-2-en-1-yl diphosphate reductase: URS_0686.
8) Isopentenyl diphosphate <=> Dimethylallyl diphosphate. Reaction R01123.

C10-C20 isoprenoid biosynthesis, bacteria (module M00364, partly present)
1) Dimethylallyl diphosphate + Isopentenyl diphosphate => Geranyl diphosphate. Dimethylallyl diphosphate + Isopentenyl diphosphate <=> Diphosphate + Geranyl diphosphate (R01658, EC 2.5.1.1). Catalysed by farnesyl diphosphate synthase: URS_2015.
2) Geranyl diphosphate + Isopentenyl diphosphate => trans,trans-Farnesyl diphosphate. Geranyl diphosphate + Isopentenyl diphosphate <=> Diphosphate + trans,trans-Farnesyl diphosphate (R02003, EC 2.5.1.10). Catalysed by farnesyl diphosphate synthase: URS_2015.
3) trans,trans-Farnesyl diphosphate + Isopentenyl diphosphate => Geranylgeranyl diphosphate. Reaction R02061.

Further reactions
  Acetyl-CoA <=> Acetoacetyl-CoA. 2 Acetyl-CoA <=> CoA + Acetoacetyl-CoA (R00238, EC 2.3.1.9). Catalysed by acetyl-CoA C-acetyltransferase: URS_0087, URS_0485, URS_1640, URS_2637.
  1-Hydroxy-2-methyl-2-butenyl 4-diphosphate => Dimethylallyl diphosphate. Dimethylallyl diphosphate + 2 Oxidized ferredoxin + H2O <=> 1-Hydroxy-2-methyl-2-butenyl 4-diphosphate + 2 Reduced ferredoxin + 2 H+ (R08210, EC 1.17.7.4). Catalysed by 4-hydroxy-3-methylbut-2-en-1-yl diphosphate reductase: URS_0686.
  trans,trans-Farnesyl diphosphate => di-trans,poly-cis-Undecaprenyl diphosphate. trans,trans-Farnesyl diphosphate + 8 Isopentenyl diphosphate <=> di-trans,poly-cis-Undecaprenyl diphosphate + 8 Diphosphate (R06447, EC 2.5.1.31). Catalysed by undecaprenyl diphosphate synthase: URS_2895.
  trans,trans-Farnesyl diphosphate => all-trans-Octaprenyl diphosphate. trans,trans-Farnesyl diphosphate + 5 Isopentenyl diphosphate <=> all-trans-Octaprenyl diphosphate + 5 Diphosphate (R09248, EC 2.5.1.90). Catalysed by octaprenyl-diphosphate synthase: URS_2039.
